Coenzyme A biosynthesis in Corynebacterium oculi

Class: Cofactor biosynthesis. Proteins placed by automatic annotation (unreviewed entries).

Sub-pathway: CoA from (R)-pantothenate
Step 1 of 5: pantothenate kinase (EC 2.7.1.33). Genes: coaA (Cocul_01734, A0A0Q0Z325)
  (R)-pantothenate + ATP = (R)-4'-phosphopantothenate + ADP + H(+) [RHEA:16373]
Step 3 of 5: phosphopantothenoylcysteine decarboxylase (EC 4.1.1.36); phosphopantothenate--cysteine ligase (CTP) (EC 6.3.2.5). Genes: coaBC (Cocul_00656, A0A0Q1DZ24)
  N-[(R)-4-phosphopantothenoyl]-L-cysteine + H(+) = (R)-4'-phosphopantetheine + CO2 [RHEA:16793]
  (R)-4'-phosphopantothenate + L-cysteine + CTP = N-[(R)-4-phosphopantothenoyl]-L-cysteine + CMP + diphosphate + H(+) [RHEA:19397]
Step 4 of 5: pantetheine-phosphate adenylyltransferase (EC 2.7.7.3). Genes: coaD (Cocul_01944, A0A0Q0U8D2)
  (R)-4'-phosphopantetheine + ATP + H(+) = 3'-dephospho-CoA + diphosphate [RHEA:19801]
Step 5 of 5: dephospho-CoA kinase (EC 2.7.1.24). Genes: coaE (Cocul_01985, A0A0Q0UC26)
  3'-dephospho-CoA + ATP = ADP + CoA + H(+) [RHEA:18245]
